Organism: Desulfolithobacter dissulfuricans GF1, genome GCF_025998535.1 (Thermodesulfobacteriota); 12 of 15 orthologous groups of one pathway present.

- NuoB, NADH:ubiquinone oxidoreductase 20 kD subunit (chain B) or related Fe-S oxidoreductase (COG0377; EC 7.1.1.2): GF1_RS15165 (WP_267927394.1, 173 aa), GF1_RS15545 (WP_267927467.1, 171 aa)
  a ubiquinone + NADH + 5 H(+)(in) = a ubiquinol + NAD(+) + 4 H(+)(out)
- NuoD, NADH:ubiquinone oxidoreductase 49 kD subunit (chain D) (COG0649; EC 7.1.1.2): GF1_RS02120 (WP_267927979.1, 372 aa), GF1_RS15175 (WP_267927398.1, 408 aa), GF1_RS15535 (WP_267927465.1, 375 aa)
  a ubiquinone + NADH + 5 H(+)(in) = a ubiquinol + NAD(+) + 4 H(+)(out)
- NuoK, NADH:ubiquinone oxidoreductase subunit 11 or 4L (chain K) (COG0713; EC 7.1.1.2): GF1_RS02145 (WP_267927984.1, 106 aa), GF1_RS15195 (WP_267927402.1, 100 aa), GF1_RS15515 (WP_267927461.1, 109 aa)
  a ubiquinone + NADH + 5 H(+)(in) = a ubiquinol + NAD(+) + 4 H(+)(out)
- NuoA, NADH:ubiquinone oxidoreductase subunit 3 (chain A) (COG0838; EC 7.1.1.2): GF1_RS02105 (WP_267927978.1, 135 aa), GF1_RS15160 (WP_267927393.1, 124 aa), GF1_RS15550 (WP_267927468.1, 149 aa)
  a ubiquinone + NADH + 5 H(+)(in) = a ubiquinol + NAD(+) + 4 H(+)(out)
- NuoJ, NADH:ubiquinone oxidoreductase subunit 6 (chain J) (COG0839; EC 7.1.1.2): GF1_RS02140 (WP_267927983.1, 183 aa), GF1_RS15190 (WP_267927401.1, 190 aa), GF1_RS15520 (WP_267927462.1, 169 aa)
  a ubiquinone + NADH + 5 H(+)(in) = a ubiquinol + NAD(+) + 4 H(+)(out)
- NuoC, NADH:ubiquinone oxidoreductase 27 kD subunit (chain C) (COG0852; EC 7.1.1.2): GF1_RS02115 (WP_267929094.1, 227 aa), GF1_RS08825 (WP_267926163.1, 175 aa), GF1_RS15170 (WP_267927397.1, 195 aa), GF1_RS15540 (WP_267927466.1, 146 aa)
  a ubiquinone + NADH + 5 H(+)(in) = a ubiquinol + NAD(+) + 4 H(+)(out)
- NuoH, NADH:ubiquinone oxidoreductase subunit 1 (chain H) (COG1005; EC 7.1.1.2): GF1_RS02125 (WP_267927980.1, 223 aa), GF1_RS02130 (WP_267927981.1, 134 aa), GF1_RS15180 (WP_267927399.1, 322 aa), GF1_RS15530 (WP_267927464.1, 316 aa)
  a ubiquinone + NADH + 5 H(+)(in) = a ubiquinol + NAD(+) + 4 H(+)(out)
- NuoN, NADH:ubiquinone oxidoreductase subunit 2 (chain N) (COG1007; EC 7.1.1.2): GF1_RS02170 (WP_267927990.1, 471 aa), GF1_RS15210 (WP_267927405.1, 480 aa), GF1_RS15490 (WP_267927456.1, 464 aa)
  a ubiquinone + NADH + 5 H(+)(in) = a ubiquinol + NAD(+) + 4 H(+)(out)
- NuoM, NADH:ubiquinone oxidoreductase subunit 4 (chain M) (COG1008; EC 7.1.1.2): GF1_RS02165 (WP_267927989.1, 505 aa), GF1_RS15205 (WP_267927404.1, 503 aa), GF1_RS15495 (WP_267927457.1, 514 aa)
  a ubiquinone + NADH + 5 H(+)(in) = a ubiquinol + NAD(+) + 4 H(+)(out)
- NuoL, Membrane H+-translocase/NADH:ubiquinone oxidoreductase subunit 5 (chain L)/Multisubunit Na+/H+ antiporter, MnhA subunit (COG1009; EC 7.1.1.2): GF1_RS02150 (WP_267927985.1, 498 aa), GF1_RS15200 (WP_267927403.1, 639 aa)
  a ubiquinone + NADH + 5 H(+)(in) = a ubiquinol + NAD(+) + 4 H(+)(out)
- NuoG, NADH dehydrogenase/NADH:ubiquinone oxidoreductase 75 kD subunit (chain G) (COG1034; EC 7.1.1.2): GF1_RS07060 (WP_267928923.1, 414 aa)
  a ubiquinone + NADH + 5 H(+)(in) = a ubiquinol + NAD(+) + 4 H(+)(out)
- NuoI, Formate hydrogenlyase subunit 6/NADH:ubiquinone oxidoreductase 23 kD subunit (chain I) (COG1143; EC 7.1.1.2): GF1_RS02135 (WP_267927982.1, 145 aa), GF1_RS02375 (WP_267928029.1, 546 aa), GF1_RS02380 (WP_267928030.1, 371 aa), GF1_RS03985 (WP_267928326.1, 61 aa), GF1_RS08830 (WP_267926165.1, 169 aa), GF1_RS09780 (WP_267926359.1, 198 aa), GF1_RS15185 (WP_267927400.1, 203 aa), GF1_RS15525 (WP_267927463.1, 151 aa)
  a ubiquinone + NADH + 5 H(+)(in) = a ubiquinol + NAD(+) + 4 H(+)(out)
Not found in this genome: NuoF (COG1894), NuoE (COG1905), NDUFA12 (COG3761)

Pathway or system: NADH dehydrogenase.
